Phosphatidylglycerol biosynthesis in Emergomyces pasteurianus Ep9510

Class: Phospholipid metabolism. Proteins placed by automatic annotation (unreviewed entries).

Sub-pathway: phosphatidylglycerol from CDP-diacylglycerol
Step 1 of 2: CDP-diacylglycerol--glycerol-3-phosphate 1-phosphatidyltransferase (EC 2.7.8.5). Genes: AJ78_04238 (A0A1J9Q5K8)
  a CDP-1,2-diacyl-sn-glycerol + sn-glycerol 3-phosphate = a 1,2-diacyl-sn-glycero-3-phospho-(1'-sn-glycero-3'-phosphate) + CMP + H(+) [RHEA:12593]
